One subsystem of EMBL GEMs Streptococcus pantholopis TA 26, a genome-scale metabolic model of Streptococcus pantholopis TA 26: 4 reactions and 1 gene.
The model file names no subsystems; reactions are grouped by the subsystem or pathway that their identifiers have in BiGG, VMH, KEGG or MetaCyc, so a group may be only a fragment of its pathway.

1. Murein L,D-endopeptidase (murein5px3p) (periplasm)
   H2O + Two disacharide linked murein units, pentapeptide corsslinked tripeptide (A2pm->A2pm) (middle of chain) -> Two linked disacharide pentapeptide and tripeptide murein units (uncrosslinked, middle of chain)  (periplasm)
   Genes: WP_067064643.1

2. Murein lytic transglycosylase (murein4p3p) (periplasm)
   Two linked disacharide tetrapeptide and tripeptide murein units (uncrosslinked, middle of chain) -> N-Acetyl-D-glucosamine(anhydrous)N-Acetylmuramyl-tripeptide + N-Acetyl-D-glucosamine(anhydrous)N-Acetylmuramyl-tetrapeptide  (periplasm)

3. N-Acetyl-D-glucosamine(anhydrous)N-Acetylmuramyl-tripeptide amidase (periplasm)
   N-Acetyl-D-glucosamine(anhydrous)N-Acetylmuramyl-tripeptide + H2O -> L-alanine-D-glutamate-meso-2,6-diaminoheptanedioate + N-Acetyl-D-glucosamine(anhydrous)N-Acetylmuramic acid  (periplasm)

4. N-Acetyl-D-glucosamine(anhydrous)N-Acetylmuramyl-tetrapeptide amidase (periplasm)
   N-Acetyl-D-glucosamine(anhydrous)N-Acetylmuramyl-tetrapeptide + H2O -> L-alanine-D-glutamate-meso-2,6-diaminoheptanedioate-D-alanine + N-Acetyl-D-glucosamine(anhydrous)N-Acetylmuramic acid  (periplasm)

Subsystem: Murein Recycling